EEFSEC: predicted functional interactions
Reactome functional interaction network. Organism: Homo sapiens.

- EEFSEC has a predicted functional interaction (classifier score) with EIF5 (0.89), EIF5B (0.89), RPL36AL (0.89).